AMP biosynthesis via de novo pathway in Nitrincola lacisaponensis

Class: Purine metabolism. Proteins placed by automatic annotation (unreviewed entries).

Sub-pathway: AMP from IMP
Step 1 of 2: adenylosuccinate synthase (EC 6.3.4.4). Genes: purA (ADINL_1167, A0A063Y616)
  IMP + L-aspartate + GTP = N(6)-(1,2-dicarboxyethyl)-AMP + GDP + phosphate + 2 H(+) [RHEA:15753]
Step 2 of 2: adenylosuccinate lyase (EC 4.3.2.2). Genes: ADINL_2519 (A0A063Y2J7)
  (2S)-2-[5-amino-1-(5-phospho-beta-D-ribosyl)imidazole-4-carboxamido]succinate = 5-amino-1-(5-phospho-beta-D-ribosyl)imidazole-4-carboxamide + fumarate [RHEA:23920]
  N(6)-(1,2-dicarboxyethyl)-AMP = fumarate + AMP [RHEA:16853]
